Organism: Paracoccidioides lutzii. Proteins placed by automatic annotation (unreviewed entries).

Member: molybdopterin synthase sulfurtransferase (EC 2.8.1.11); molybdopterin-synthase adenylyltransferase (EC 2.7.7.80). Genes: uba4 (PAAG_06101, C1H5Z1)
  [molybdopterin-synthase sulfur-carrier protein]-C-terminal Gly-Gly-AMP + S-sulfanyl-L-cysteinyl-[cysteine desulfurase] + AH2 = [molybdopterin-synthase sulfur-carrier protein]-C-terminal-Gly-aminoethanethioate + L-cysteinyl-[cysteine desulfurase] + A + AMP + 2 H(+) [RHEA:48612]
  [molybdopterin-synthase sulfur-carrier protein]-C-terminal Gly-Gly + ATP + H(+) = [molybdopterin-synthase sulfur-carrier protein]-C-terminal Gly-Gly-AMP + diphosphate [RHEA:43616]
Member: tRNA carboxymethyluridine synthase (EC 2.3.1.311). Genes: PAAG_00416 (C1GPH1)
  uridine(34) in tRNA + acetyl-CoA + S-adenosyl-L-methionine + H2O = 5-(carboxymethyl)uridine(34) in tRNA + 5'-deoxyadenosine + L-methionine + CoA + 2 H(+) [RHEA:61020]
Other members. Genes: NCS6 (PAAG_00281, C1GP36), PAAG_02338 (C1GUL5), NCS2 (PAAG_02504, C1GV31), PAAG_03641 (C1GXR8), URM1 (PAAG_03642, C1GXR9), PAAG_03807 (C1GZ63), PAAG_04604 (C1H1G0), PAAG_07592 (C1HAD8)

Pathway: 5-methoxycarbonylmethyl-2-thiouridine-tRNA biosynthesis (trna modification) in Paracoccidioides lutzii.
